# Carbon fixation pathways in prokaryotes - Fusobacterium polymorphum
KEGG pathway fpol00720
Organism: Fusobacterium polymorphum (Prokaryotes > Bacteria > Fusobacteriota > Fusobacterium)
Derived from the reference map by orthology, which does not show that the pathway is active here.
Class: Metabolism > Energy metabolism

[Phosphate acetyltransferase-acetate kinase pathway, acetyl-CoA => acetate (module M00579, complete in this genome)]
(1) Acetyl-CoA <=> Acetyl phosphate. Acetyl-CoA + Orthophosphate <=> CoA + Acetyl phosphate (R00230, EC 2.3.1.8). Catalysed by phosphate acetyltransferase: pta (ERS445057_01022); putative phosphotransacetylase: pduL (ERS445057_00529).
(2) Acetyl phosphate <=> Acetate. ATP + Acetate <=> ADP + Acetyl phosphate (R00315, EC 2.7.2.1). Catalysed by acetate kinase: ackA (ERS445057_01023).

[Further reactions]
- Acetyl-CoA => Malonyl-CoA. ATP + Acetyl-CoA + HCO3- <=> ADP + Orthophosphate + Malonyl-CoA (R00742, EC 6.4.1.2). Catalysed by acetyl-CoA carboxylase carboxyl transferase subunit alpha: accA (ERS445057_01934); acetyl-CoA carboxylase carboxyl transferase subunit beta: accD (ERS445057_01935).
- Acetoacetyl-CoA => Acetyl-CoA. 2 Acetyl-CoA <=> CoA + Acetoacetyl-CoA (R00238, EC 2.3.1.9). Catalysed by acetyl-CoA C-acetyltransferase: thlA (ERS445057_01801).
- Acetyl-CoA => Pyruvate. 2 Reduced ferredoxin + Acetyl-CoA + CO2 + 2 H+ <=> 2 Oxidized ferredoxin + Pyruvate + CoA (R01196, EC 1.2.7.1). Catalysed by pyruvate-ferredoxin/flavodoxin oxidoreductase: porA_1 (ERS445057_01024), porA_2 (ERS445057_02027).
- Acetyl-CoA => Pyruvate. Pyruvate + CoA + Oxidized flavodoxin <=> Acetyl-CoA + CO2 + Reduced flavodoxin (R10866, EC 1.2.8.1). Catalysed by pyruvate-ferredoxin/flavodoxin oxidoreductase: porA_1, porA_2.
- Pyruvate => Phosphoenolpyruvate. ATP + Pyruvate + Orthophosphate <=> AMP + Phosphoenolpyruvate + Diphosphate (R00206, EC 2.7.9.1). Catalysed by pyruvate, orthophosphate dikinase: ppdK (ERS445057_01423).
- Formate + Tetrahydrofolate => 10-Formyltetrahydrofolate. Tetrahydrofolate + Formate + ATP <=> ADP + Orthophosphate + 10-Formyltetrahydrofolate (R00943, EC 6.3.4.3). Catalysed by formate--tetrahydrofolate ligase: fhs (ERS445057_00047).
- 10-Formyltetrahydrofolate => 5,10-Methenyltetrahydrofolate. 5,10-Methenyltetrahydrofolate + H2O <=> 10-Formyltetrahydrofolate + H+ (R01655, EC 3.5.4.9). Catalysed by methylenetetrahydrofolate dehydrogenase (NADP+) / methenyltetrahydrofolate cyclohydrolase: folD (ERS445057_02104); methenyltetrahydrofolate cyclohydrolase: fchA (ERS445057_01496).
- 5,10-Methenyltetrahydrofolate => 5,10-Methylenetetrahydrofolate. 5,10-Methylenetetrahydrofolate + NADP+ <=> 5,10-Methenyltetrahydrofolate + NADPH (R01220, EC 1.5.1.5). Catalysed by methylenetetrahydrofolate dehydrogenase (NADP+) / methenyltetrahydrofolate cyclohydrolase: folD.
- 5,10-Methylenetetrahydrofolate => 5-Methyltetrahydrofolate. 5-Methyltetrahydrofolate + NAD+ <=> 5,10-Methylenetetrahydrofolate + NADH + H+ (R07168, EC 1.5.1.54). Catalysed by methylenetetrahydrofolate reductase (NADH): metF (ERS445057_00586).

[Modules complete in this genome]
- Phosphate acetyltransferase-acetate kinase pathway, acetyl-CoA => acetate (M00579)
